Molybdopterin biosynthesis in Rubripirellula tenax

Class: Cofactor biosynthesis. Proteins placed by automatic annotation (unreviewed entries).

Member: molybdopterin adenylyltransferase (EC 2.7.7.75). Genes: mog (Poly51_31820, A0A5C6EXV9)
  molybdopterin + ATP + H(+) = adenylyl-molybdopterin + diphosphate [RHEA:31331]
Member: molybdopterin molybdotransferase (EC 2.10.1.1). Genes: moeA (Poly51_33970, A0A5C6EZX6)
  adenylyl-molybdopterin + molybdate = Mo-molybdopterin + AMP + H(+) [RHEA:35047]
Member: GTP 3',8-cyclase (EC 4.1.99.22). Genes: moaA_1 (Poly51_05630, A0A5C6FFU6)
  GTP + AH2 + S-adenosyl-L-methionine = (8S)-3',8-cyclo-7,8-dihydroguanosine 5'-triphosphate + 5'-deoxyadenosine + L-methionine + A + H(+) [RHEA:49576]
Member: cyclic pyranopterin monophosphate synthase (EC 4.6.1.17). Genes: moaC (Poly51_54270, A0A5C6EJ03)
  (8S)-3',8-cyclo-7,8-dihydroguanosine 5'-triphosphate = cyclic pyranopterin phosphate + diphosphate [RHEA:49580]
Other members. Genes: Poly51_11910 (A0A5C6F9I5)
